EMBL GEMs Chloroflexus aurantiacus J 10 fl: Folate biosynthesis
Organism: Chloroflexus aurantiacus J 10 fl
3 reactions and 1 gene.
The model file names no subsystems; reactions are grouped by the subsystem or pathway that their identifiers have in BiGG, VMH, KEGG or MetaCyc, so a group may be only a fragment of its pathway.

reaction | equation | compartment | EC | gene rule | PMID
Dihydroneopterin aldolase | Dihydroneopterin -> Glycolaldehyde + 2 Amino 4 hydroxy 6 hydroxymethyl 7 8 dihydropteridine | cytosol | - | YP_001633799.1 | -
Dihydropteroate synthase | 4-Aminobenzoate + 2 Amino 4 hydroxy 6 hydroxymethyl 7 8 dihydropteridine -> Dihydropteroate + H2O | cytosol | - | - | -
PABB | Chorismate + Ammonium -> 4-amino-4-deoxychorismate + H2O | cytosol | 2.6.1.85 | - | -